29 > 5 > 5
Solanum tuberosum, MapMan bin assignment (Mercator4 v7, UniTato)

Identifier: 29.5.5
Parent bin: Plant organogenesis > flower formation
Child terms with annotated genes: 29 > 5 > 5 > 2 (1); 29 > 5 > 5 > 1 (2); 29 > 5 > 5 > 3 (1)

29 > 5 > 5 > 2 (1):
- Soltu.DM.05G003100

29 > 5 > 5 > 1 (2):
Soltu.DM.10G020110, Soltu.DM.09G001530

29 > 5 > 5 > 3 (1):
Soltu.DM.02G016930
